A KEGG organism pathway
Organism: Strigops habroptila (Kakapo) (Eukaryotes > Animals > Birds > Psittaciformes)
Genes are placed on KEGG's reference pathway by orthology. The organism may not use every step.

## Reaction sequence 1
1. [Protein]-L-serine => (Xyl)1 (Ser)1. UDP-D-xylose + [Protein]-L-serine <=> UDP + G00154 (R05925, EC 2.4.2.26). Catalysed by protein xylosyltransferase: XYLT1 (115606223), XYLT2 (115616656).
2. (Xyl)1 (Ser)1 => (Gal)1 (Xyl)1 (Ser)1. UDP-D-galactose + G00154 <=> UDP + G00155 (R05926, EC 2.4.1.133). Catalysed by xylosylprotein 4-beta-galactosyltransferase: B4GALT7 (115616080).
3. (Gal)1 (Xyl)1 (Ser)1 => (Gal)2 (Xyl)1 (Ser)1. UDP-D-galactose + G00155 <=> UDP + G00156 (R05927, EC 2.4.1.134). Catalysed by galactosylxylosylprotein 3-beta-galactosyltransferase: B3GALT6 (115617565).
4. (Gal)2 (Xyl)1 (Ser)1 => (Gal)2 (GlcA)1 (Xyl)1 (Ser)1. UDP-D-glucuronate + G00156 <=> UDP + G00157 (R05928, EC 2.4.1.135). Catalysed by galactosylgalactosylxylosylprotein 3-beta-glucuronosyltransferase 3: B3GAT3 (115614604).

## Reaction sequence 2
1. (Gal)2 (GlcA)1 (Xyl)1 (Ser)1 => (Gal)2 (GlcA)1 (GlcNAc)1 (Xyl)1 (Ser)1. UDP-N-acetyl-D-glucosamine + G00157 <=> UDP + G00162 (R05930, EC 2.4.1.223). Catalysed by alpha-1,4-N-acetylglucosaminyltransferase EXTL2: EXTL2 (115611941); alpha-1,4-N-acetylglucosaminyltransferase EXTL3: EXTL3 (115609420).
2. (Gal)2 (GlcA)1 (GlcNAc)1 (Xyl)1 (Ser)1 => (Gal)2 (GlcA)2 (GlcNAc)1 (Xyl)1 (Ser)1. UDP-D-glucuronate + G00162 <=> UDP + G00163 (R05935, EC 2.4.1.225). Catalysed by glucuronyl/N-acetylglucosaminyl transferase EXT1: EXT1 (115609772), EXTL1 (115615978); glucuronyl/N-acetylglucosaminyl transferase EXT2: EXT2 (115606439).
3. (Gal)2 (GlcA)2 (GlcNAc)1 (Xyl)1 (Ser)1 => (Gal)2 (GlcA)2 (GlcNAc)2 (Xyl)1 (Ser)1. UDP-N-acetyl-D-glucosamine + G00163 <=> UDP + G00164 (R05936, EC 2.4.1.224). Catalysed by alpha-1,4-N-acetylglucosaminyltransferase EXTL3: EXTL3.

## Further reactions
G00164 + UDP-D-glucuronate <=> G00165 + UDP (R10138, EC 2.4.1.225). Catalysed by glucuronyl/N-acetylglucosaminyl transferase EXT1: EXT1, EXTL1; glucuronyl/N-acetylglucosaminyl transferase EXT2: EXT2.
G00165 + UDP-N-acetyl-D-glucosamine <=> G13062 + UDP (R10139, EC 2.4.1.224). Catalysed by glucuronyl/N-acetylglucosaminyl transferase EXT1: EXT1, EXTL1; glucuronyl/N-acetylglucosaminyl transferase EXT2: EXT2.

## Other genes on the map
115608949: heparan sulfate glucosamine 3-O-sulfotransferase 1-like [K01024; EC 2.8.2.23]
HS3ST1 (115610795): heparan sulfate glucosamine 3-O-sulfotransferase 1 [K01024; EC 2.8.2.23]
GLCE (115612813): heparosan-N-sulfate-glucuronate 5-epimerase [K01793; EC 5.1.3.17]
HS2ST1 (115612267): heparan sulfate 2-O-sulfotransferase 1 [K02513; EC 2.8.2.-]
HS6ST1 (115611468): heparan-sulfate 6-O-sulfotransferase 1 [K02514; EC 2.8.2.-]
NDST1 (115615448): LOW QUALITY PROTEIN: bifunctional heparan sulfate N-deacetylase/N-sulfotransferase 1 [K02576; EC 3.5.1.-, 2.8.2.8]
NDST2 (115609131): bifunctional heparan sulfate N-deacetylase/N-sulfotransferase 2 [K02577; EC 3.5.1.-, 2.8.2.8]
115604886: bifunctional heparan sulfate N-deacetylase/N-sulfotransferase 3 isoform X1 [K02578; EC 3.5.1.-, 2.8.2.8]
NDST4 (115605631): bifunctional heparan sulfate N-deacetylase/N-sulfotransferase 4 [K02579; EC 3.5.1.-, 2.8.2.8]
HS3ST2 (115606224): heparan sulfate glucosamine 3-O-sulfotransferase 2 [K07808; EC 2.8.2.29]
HS3ST3B1 (115616505): heparan sulfate glucosamine 3-O-sulfotransferase 3B1 [K07809; EC 2.8.2.30]
HS3ST3A1 (115616812): heparan sulfate glucosamine 3-O-sulfotransferase 3A1 [K07809; EC 2.8.2.30]
HS6ST2 (115612475): heparan-sulfate 6-O-sulfotransferase 2 [K08102; EC 2.8.2.-]
HS6ST3 (115604610): heparan-sulfate 6-O-sulfotransferase 3 [K08103; EC 2.8.2.-]
HS3ST5 (115609430): heparan sulfate glucosamine 3-O-sulfotransferase 5 [K08104; EC 2.8.2.23]

The pathway described above: Glycosaminoglycan biosynthesis - heparan sulfate / heparin - Strigops habroptila (Kakapo)
KEGG pathway shab00534
Class: Metabolism > Glycan biosynthesis and metabolism

## Modules complete in this genome
Glycosaminoglycan biosynthesis, linkage tetrasaccharide (M00057)
Glycosaminoglycan biosynthesis, heparan sulfate backbone (M00059)
